Organism: Ictidomys tridecemlineatus
Source: Rat Genome Database Pathway Ontology annotations
Evidence codes: ISO sequence orthology

Genes annotated directly: ISO from SMPDB (22):
Cyp2e1, Alox15, Pla2g2a, Ptgds, Ggt1, Prxl2b, Ptges, Ptgis, Lta4h, Ephx2, Cyp2u1, Alox15b, Cbr1, Ptgs2, Tbxas1, Pla2g4b, Gpx1, Alox12b, Ptgs1, Ltc4s, Alox5, Cyp2j2

Pathway: indometacin pharmacodynamics pathway
The pathway of indometacin-target interaction and of the biochemical or physiological responses to drug. Indometcin is an inhibitor of cyclooxygenase enzymes used in the treatment of pain and inflammation and to reduce fever. Genetic variations can cause differences in the response of the organism to the drug.
Identifier: PW:0002305
Parent terms: is a indometacin drug pathway
